L-tryptophan biosynthesis in Xenorhabdus thuongxuanensis

Class: Amino-acid biosynthesis. Proteins placed by automatic annotation (unreviewed entries).

Sub-pathway: L-tryptophan from chorismate
Step 1 of 5: anthranilate synthase (EC 4.1.3.27). Genes: Xentx_00634 (A0A1Q5U7G6)
  chorismate + L-glutamine = anthranilate + pyruvate + L-glutamate + H(+) [RHEA:21732]
Step 2 of 5: anthranilate phosphoribosyltransferase (EC 2.4.2.18). Genes: trpD (Xentx_00632, A0A1Q5U7H3)
  N-(5-phospho-beta-D-ribosyl)anthranilate + diphosphate = 5-phospho-alpha-D-ribose 1-diphosphate + anthranilate [RHEA:11768]
Step 4 of 5: indole-3-glycerol-phosphate synthase (EC 4.1.1.48); phosphoribosylanthranilate isomerase (EC 5.3.1.24). Genes: trpC (Xentx_00631, A0A1Q5U7G4)
  1-(2-carboxyphenylamino)-1-deoxy-D-ribulose 5-phosphate + H(+) = (1S,2R)-1-C-(indol-3-yl)glycerol 3-phosphate + CO2 + H2O [RHEA:23476]
  N-(5-phospho-beta-D-ribosyl)anthranilate = 1-(2-carboxyphenylamino)-1-deoxy-D-ribulose 5-phosphate [RHEA:21540]
Step 5 of 5: tryptophan synthase (EC 4.2.1.20). Genes: trpA (Xentx_00629, A0A1Q5U7G5), trpB (Xentx_00630, A0A1Q5U7J3)
  (1S,2R)-1-C-(indol-3-yl)glycerol 3-phosphate + L-serine = D-glyceraldehyde 3-phosphate + L-tryptophan + H2O [RHEA:10532]
